Organism: Populus trichocarpa
Source: PlantRegMap
Method: promoter motif matches that lie in conserved elements or pass the FunTFBS conservation filter

Targets with a functional binding site (FunTFBS) (11):
Potri.006G118900, Potri.001G313600, Potri.014G149100, Potri.010G041500, Potri.001G239900, Potri.T035500, Potri.018G013300, Potri.001G140200, Potri.001G034200, Potri.004G164200, Potri.002G140100

Targets with a motif in a conserved element (15):
Potri.001G439300 Potri.001G439700 Potri.002G209100 Potri.003G032000 Potri.003G063600 Potri.004G053000 Potri.004G119900 Potri.004G223900 Potri.006G240200 Potri.015G068000 Potri.016G082500 Potri.018G044600 Potri.018G060200 Potri.019G105100 Potri.019G108900

Regulon: Potri.014G066700 targets
